One subsystem of Hypericibacter-adhaerens (paromita98/RECONSTRUCTION-OF-GENOME-SCALE-METABOLIC-MODEL), a genome-scale metabolic model of Hypericibacter adhaerens: 3 reactions and 2 genes.

reaction | equation | compartment | EC | gene rule | PMID
rxn03721 | H2O + DNTP <=> H+ + PNP + DETP | cytosol | 3.1.8.1 | NZ_CP042582_1_2019455_2018775 or NZ_CP042582_1_2929175_2928288 | -
rxn03837 | H2O + Paraoxon <=> H+ + PNP + Diethylphosphoric acid | cytosol | 3.1.8.1 | NZ_CP042582_1_2019455_2018775 or NZ_CP042582_1_2929175_2928288 | -
rxn11584 | H2O + Aryl dialkyl phosphate <=> H+ + Phenol + Dialkyl phosphate | cytosol | 3.1.8.1 | NZ_CP042582_1_2019455_2018775 or NZ_CP042582_1_2929175_2928288 | -

Subsystem: chlorpyrifos degradation